Organism: Artemisia annua. Proteins placed by automatic annotation (unreviewed entries).

Sub-pathway: L-valine from pyruvate
Step 1 of 4: acetolactate synthase (EC 2.2.1.6). Genes: CTI12_AA565170 (A0A2U1KTU5), CTI12_AA021680 (A0A2U1QJU0)
  2 pyruvate + H(+) = (2S)-2-acetolactate + CO2 [RHEA:25249]
Step 2 of 4: ketol-acid reductoisomerase (NADP(+)) (EC 1.1.1.86); ketol-acid reductoisomerase [NAD(P)(+)] (EC 1.1.1.383). Genes: CTI12_AA345450 (A0A2U1MSS8)
  (2R)-2,3-dihydroxy-3-methylbutanoate + NADP(+) = (2S)-2-acetolactate + NADPH + H(+) [RHEA:22068]
  (2R,3R)-2,3-dihydroxy-3-methylpentanoate + NADP(+) = (S)-2-ethyl-2-hydroxy-3-oxobutanoate + NADPH + H(+) [RHEA:13493]
Step 3 of 4: dihydroxy-acid dehydratase (EC 4.2.1.9). Genes: CTI12_AA336810 (A0A2U1MVY4)
  (2R)-2,3-dihydroxy-3-methylbutanoate = 3-methyl-2-oxobutanoate + H2O [RHEA:24809]
  (2R,3R)-2,3-dihydroxy-3-methylpentanoate = (S)-3-methyl-2-oxopentanoate + H2O [RHEA:27694]

Not placed at a step:
Other members. Genes: CTI12_AA487070 (A0A2U1LIP2), CTI12_AA420870 (A0A2U1M544), CTI12_AA396130 (A0A2U1MC77)

Pathway: L-valine biosynthesis (amino-acid biosynthesis) in Artemisia annua.
